Pathway: Selenocompound metabolism - Alternaria dauci
KEGG pathway adac00450
Organism: Alternaria dauci (Eukaryotes > Fungi > Ascomycetes > Dothideomycetes)
Projected from a reference pathway through KEGG orthologs, so not all of it need apply to this organism.
Class: Metabolism > Metabolism of other amino acids

[Reactions]
Selenate => Adenylyl selenate. ATP + Selenate <=> Diphosphate + Adenylyl selenate (R04929, EC 2.7.7.4). Catalysed by sulfate adenylyltransferase: ACET3X_005553 (96085875).
Se-Methyl-L-selenocysteine => Methaneselenol. Se-Methyl-L-selenocysteine + H2O <=> Pyruvate + Ammonia + Methaneselenol (R09366, EC 4.4.1.1). Catalysed by cystathionine gamma-lyase: ACET3X_006587 (96086909).
L-Selenocysteine => L-Selenocystathionine. O-Phosphorylhomoserine + L-Selenocysteine <=> L-Selenocystathionine + Orthophosphate (R04944, EC 2.5.1.48). Catalysed by cystathionine gamma-synthase: ACET3X_000660 (96080982).
L-Selenocystathionine => Selenohomocysteine. L-Selenocystathionine + H2O <=> Selenohomocysteine + Ammonia + Pyruvate (R04941, EC 4.4.1.13). Catalysed by cysteine-S-conjugate beta-lyase: ACET3X_001033 (96081355).
Selenohomocysteine => L-Selenomethionine. Selenohomocysteine + 5-Methyltetrahydropteroyltri-L-glutamate <=> L-Selenomethionine + Tetrahydropteroyltri-L-glutamate (R09365, EC 2.1.1.14). Catalysed by 5-methyltetrahydropteroyltriglutamate--homocysteine methyltransferase: ACET3X_003767 (96084089).
L-Selenomethionine => Methaneselenol. L-Selenomethionine + H2O <=> Methaneselenol + Ammonia + 2-Oxobutanoate (R04770, EC 4.4.1.1). Catalysed by cystathionine gamma-lyase: ACET3X_006587.
L-Selenomethionine => Selenomethionyl-tRNA(Met). ATP + L-Selenomethionine + tRNA(Met) <=> AMP + Diphosphate + Selenomethionyl-tRNA(Met) (R04773, EC 6.1.1.10). Catalysed by methionyl-tRNA synthetase: ACET3X_003787 (96084109), ACET3X_008361 (96088683).
L-Selenocysteine => L-Selenocystathionine. O-Succinyl-L-homoserine + L-Selenocysteine <=> L-Selenocystathionine + Succinate (R04946, EC 2.5.1.48). Catalysed by cystathionine gamma-synthase: ACET3X_000660.
Selenite => Hydrogen selenide. Hydrogen selenide + 3 NADP+ + 3 H2O <=> Selenite + 3 NADPH + 5 H+ (R03596, EC 1.8.1.9). Catalysed by thioredoxin reductase (NADPH): ACET3X_006590 (96086912).
Methylselenic acid => Methaneselenol. 2 NADPH + 2 H+ + Methylselenic acid <=> 2 NADP+ + 2 H2O + Methaneselenol (R09372, EC 1.8.1.9). Catalysed by thioredoxin reductase (NADPH): ACET3X_006590.
